# Fatty acid biosynthesis - Planktothrix agardhii
KEGG pathway pagh00061
Organism: Planktothrix agardhii (Prokaryotes > Bacteria > Cyanobacteriota > Planktothrix)
Derived from the reference map by orthology, which does not show that the pathway is active here.
Only part of this genome's gene assignments is listed here.
Class: Metabolism > Lipid metabolism

## Fatty acid biosynthesis, elongation (module M00083, complete in this genome)
1) Acetyl-[acyl-carrier protein] + Malonyl-[acyl-carrier protein] => Acetoacetyl-[acp]. Acetyl-[acyl-carrier protein] + Malonyl-[acyl-carrier protein] <=> Acetoacetyl-[acp] + CO2 + Acyl-carrier protein (R04355, EC 2.3.1.179). Catalysed by 3-oxoacyl-[acyl-carrier-protein] synthase II: fabF (NIES204_08500), NIES204_17520, NIES204_44220.
2) Acetoacetyl-[acp] <=> (3R)-3-Hydroxybutanoyl-[acyl-carrier protein]. (3R)-3-Hydroxybutanoyl-[acyl-carrier protein] + NADP+ <=> Acetoacetyl-[acp] + NADPH + H+ (R04533, EC 1.1.1.100). Catalysed by 3-oxoacyl-[acyl-carrier protein] reductase: fabG (NIES204_39420).
3) (3R)-3-Hydroxybutanoyl-[acyl-carrier protein] <=> But-2-enoyl-[acyl-carrier protein]. (3R)-3-Hydroxybutanoyl-[acyl-carrier protein] <=> But-2-enoyl-[acyl-carrier protein] + H2O (R04428, EC 4.2.1.59). Catalysed by 3-hydroxyacyl-[acyl-carrier-protein] dehydratase: fabZ (NIES204_28810).
4) But-2-enoyl-[acyl-carrier protein] <=> Butyryl-[acp]. Butyryl-[acp] + NAD+ <=> But-2-enoyl-[acyl-carrier protein] + NADH + H+ (R04429, EC 1.3.1.9). Catalysed by enoyl-[acyl-carrier protein] reductase I: NIES204_04380. Alternatively: Butyryl-[acp] + NADP+ <=> But-2-enoyl-[acyl-carrier protein] + NADPH + H+ (R04430, EC 1.3.1.10). Catalysed by enoyl-[acyl-carrier protein] reductase I: NIES204_04380.
5) Butyryl-[acp] + Malonyl-[acyl-carrier protein] => 3-Oxohexanoyl-[acp]. Butyryl-[acp] + Malonyl-[acyl-carrier protein] <=> 3-Oxohexanoyl-[acp] + CO2 + Acyl-carrier protein (R04952, EC 2.3.1.179). Catalysed by 3-oxoacyl-[acyl-carrier-protein] synthase II: fabF, NIES204_17520, NIES204_44220.
6) 3-Oxohexanoyl-[acp] <=> (3R)-3-Hydroxyhexanoyl-[acyl-carrier protein]. (3R)-3-Hydroxyhexanoyl-[acyl-carrier protein] + NADP+ <=> 3-Oxohexanoyl-[acp] + NADPH + H+ (R04953, EC 1.1.1.100). Catalysed by 3-oxoacyl-[acyl-carrier protein] reductase: fabG.
7) (3R)-3-Hydroxyhexanoyl-[acyl-carrier protein] <=> trans-Hex-2-enoyl-[acp]. (3R)-3-Hydroxyhexanoyl-[acyl-carrier protein] <=> trans-Hex-2-enoyl-[acp] + H2O (R04954, EC 4.2.1.59). Catalysed by 3-hydroxyacyl-[acyl-carrier-protein] dehydratase: fabZ.
8) trans-Hex-2-enoyl-[acp] <=> Hexanoyl-[acp]. Hexanoyl-[acp] + NAD+ <=> trans-Hex-2-enoyl-[acp] + NADH + H+ (R04955, EC 1.3.1.9). Catalysed by enoyl-[acyl-carrier protein] reductase I: NIES204_04380. Alternatively: Hexanoyl-[acp] + NADP+ <=> trans-Hex-2-enoyl-[acp] + NADPH + H+ (R04956, EC 1.3.1.10). Catalysed by enoyl-[acyl-carrier protein] reductase I: NIES204_04380.
9) Hexanoyl-[acp] + Malonyl-[acyl-carrier protein] => 3-Oxooctanoyl-[acp]. Hexanoyl-[acp] + Malonyl-[acyl-carrier protein] <=> 3-Oxooctanoyl-[acp] + CO2 + Acyl-carrier protein (R04957, EC 2.3.1.179). Catalysed by 3-oxoacyl-[acyl-carrier-protein] synthase II: fabF, NIES204_17520, NIES204_44220.
10) 3-Oxooctanoyl-[acp] <=> (3R)-3-Hydroxyoctanoyl-[acyl-carrier protein]. (3R)-3-Hydroxyoctanoyl-[acyl-carrier protein] + NADP+ <=> 3-Oxooctanoyl-[acp] + NADPH + H+ (R04536, EC 1.1.1.100). Catalysed by 3-oxoacyl-[acyl-carrier protein] reductase: fabG.
11) (3R)-3-Hydroxyoctanoyl-[acyl-carrier protein] <=> trans-Oct-2-enoyl-[acp]. (3R)-3-Hydroxyoctanoyl-[acyl-carrier protein] <=> trans-Oct-2-enoyl-[acp] + H2O (R04537, EC 4.2.1.59). Catalysed by 3-hydroxyacyl-[acyl-carrier-protein] dehydratase: fabZ.
12) trans-Oct-2-enoyl-[acp] <=> Octanoyl-[acp]. Octanoyl-[acp] + NAD+ <=> trans-Oct-2-enoyl-[acp] + NADH + H+ (R04958, EC 1.3.1.9). Catalysed by enoyl-[acyl-carrier protein] reductase I: NIES204_04380. Alternatively: Octanoyl-[acp] + NADP+ <=> trans-Oct-2-enoyl-[acp] + NADPH + H+ (R04959, EC 1.3.1.10). Catalysed by enoyl-[acyl-carrier protein] reductase I: NIES204_04380.
13) Octanoyl-[acp] + Malonyl-[acyl-carrier protein] => 3-Oxodecanoyl-[acp]. Octanoyl-[acp] + Malonyl-[acyl-carrier protein] <=> 3-Oxodecanoyl-[acp] + CO2 + Acyl-carrier protein (R04960, EC 2.3.1.179). Catalysed by 3-oxoacyl-[acyl-carrier-protein] synthase II: fabF, NIES204_17520, NIES204_44220.
14) 3-Oxodecanoyl-[acp] <=> (3R)-3-Hydroxydecanoyl-[acyl-carrier protein]. (3R)-3-Hydroxydecanoyl-[acyl-carrier protein] + NADP+ <=> 3-Oxodecanoyl-[acp] + NADPH (R04534, EC 1.1.1.100). Catalysed by 3-oxoacyl-[acyl-carrier protein] reductase: fabG.
15) (3R)-3-Hydroxydecanoyl-[acyl-carrier protein] <=> trans-Dec-2-enoyl-[acp]. (3R)-3-Hydroxydecanoyl-[acyl-carrier protein] <=> trans-Dec-2-enoyl-[acp] + H2O (R04535, EC 4.2.1.59). Catalysed by 3-hydroxyacyl-[acyl-carrier-protein] dehydratase: fabZ.
16) trans-Dec-2-enoyl-[acp] <=> Decanoyl-[acp]. Decanoyl-[acp] + NAD+ <=> trans-Dec-2-enoyl-[acp] + NADH + H+ (R04961, EC 1.3.1.9). Catalysed by enoyl-[acyl-carrier protein] reductase I: NIES204_04380. Alternatively: Decanoyl-[acp] + NADP+ <=> trans-Dec-2-enoyl-[acp] + NADPH + H+ (R04962, EC 1.3.1.10). Catalysed by enoyl-[acyl-carrier protein] reductase I: NIES204_04380.
17) Decanoyl-[acp] + Malonyl-[acyl-carrier protein] => 3-Oxododecanoyl-[acp]. Decanoyl-[acp] + Malonyl-[acyl-carrier protein] <=> 3-Oxododecanoyl-[acp] + CO2 + Acyl-carrier protein (R04963, EC 2.3.1.179). Catalysed by 3-oxoacyl-[acyl-carrier-protein] synthase II: fabF, NIES204_17520, NIES204_44220.
18) 3-Oxododecanoyl-[acp] <=> (3R)-3-Hydroxydodecanoyl-[acyl-carrier protein]. (3R)-3-Hydroxydodecanoyl-[acyl-carrier protein] + NADP+ <=> 3-Oxododecanoyl-[acp] + NADPH + H+ (R04964, EC 1.1.1.100). Catalysed by 3-oxoacyl-[acyl-carrier protein] reductase: fabG.
19) (3R)-3-Hydroxydodecanoyl-[acyl-carrier protein] <=> trans-Dodec-2-enoyl-[acp]. (3R)-3-Hydroxydodecanoyl-[acyl-carrier protein] <=> trans-Dodec-2-enoyl-[acp] + H2O (R04965, EC 4.2.1.59). Catalysed by 3-hydroxyacyl-[acyl-carrier-protein] dehydratase: fabZ.
20) trans-Dodec-2-enoyl-[acp] <=> Dodecanoyl-[acyl-carrier protein]. Dodecanoyl-[acyl-carrier protein] + NAD+ <=> trans-Dodec-2-enoyl-[acp] + NADH + H+ (R04724, EC 1.3.1.9). Catalysed by enoyl-[acyl-carrier protein] reductase I: NIES204_04380. Alternatively: Dodecanoyl-[acyl-carrier protein] + NADP+ <=> trans-Dodec-2-enoyl-[acp] + NADPH + H+ (R04725, EC 1.3.1.10). Catalysed by enoyl-[acyl-carrier protein] reductase I: NIES204_04380.
21) Dodecanoyl-[acyl-carrier protein] + Malonyl-[acyl-carrier protein] => 3-Oxotetradecanoyl-[acp]. Dodecanoyl-[acyl-carrier protein] + Malonyl-[acyl-carrier protein] <=> 3-Oxotetradecanoyl-[acp] + CO2 + Acyl-carrier protein (R04726, EC 2.3.1.179). Catalysed by 3-oxoacyl-[acyl-carrier-protein] synthase II: fabF, NIES204_17520, NIES204_44220.
22) 3-Oxotetradecanoyl-[acp] <=> (3R)-3-Hydroxytetradecanoyl-[acyl-carrier protein]. (3R)-3-Hydroxytetradecanoyl-[acyl-carrier protein] + NADP+ <=> 3-Oxotetradecanoyl-[acp] + NADPH + H+ (R04566, EC 1.1.1.100). Catalysed by 3-oxoacyl-[acyl-carrier protein] reductase: fabG.
23) (3R)-3-Hydroxytetradecanoyl-[acyl-carrier protein] <=> trans-Tetradec-2-enoyl-[acp]. (3R)-3-Hydroxytetradecanoyl-[acyl-carrier protein] <=> trans-Tetradec-2-enoyl-[acp] + H2O (R04568, EC 4.2.1.59). Catalysed by 3-hydroxyacyl-[acyl-carrier-protein] dehydratase: fabZ.
24) trans-Tetradec-2-enoyl-[acp] <=> Tetradecanoyl-[acp]. Tetradecanoyl-[acp] + NAD+ <=> trans-Tetradec-2-enoyl-[acp] + NADH + H+ (R04966, EC 1.3.1.9). Catalysed by enoyl-[acyl-carrier protein] reductase I: NIES204_04380. Alternatively: Tetradecanoyl-[acp] + NADP+ <=> trans-Tetradec-2-enoyl-[acp] + NADPH + H+ (R04967, EC 1.3.1.10). Catalysed by enoyl-[acyl-carrier protein] reductase I: NIES204_04380.
25) Tetradecanoyl-[acp] + Malonyl-[acyl-carrier protein] => 3-Oxohexadecanoyl-[acp]. Tetradecanoyl-[acp] + Malonyl-[acyl-carrier protein] <=> 3-Oxohexadecanoyl-[acp] + CO2 + Acyl-carrier protein (R04968, EC 2.3.1.179). Catalysed by 3-oxoacyl-[acyl-carrier-protein] synthase II: fabF, NIES204_17520, NIES204_44220.
26) 3-Oxohexadecanoyl-[acp] <=> (3R)-3-Hydroxypalmitoyl-[acyl-carrier protein]. (3R)-3-Hydroxypalmitoyl-[acyl-carrier protein] + NADP+ <=> 3-Oxohexadecanoyl-[acp] + NADPH + H+ (R04543, EC 1.1.1.100). Catalysed by 3-oxoacyl-[acyl-carrier protein] reductase: fabG.
27) (3R)-3-Hydroxypalmitoyl-[acyl-carrier protein] <=> trans-Hexadec-2-enoyl-[acp]. (3R)-3-Hydroxypalmitoyl-[acyl-carrier protein] <=> trans-Hexadec-2-enoyl-[acp] + H2O (R04544, EC 4.2.1.59). Catalysed by 3-hydroxyacyl-[acyl-carrier-protein] dehydratase: fabZ.
28) trans-Hexadec-2-enoyl-[acp] <=> Hexadecanoyl-[acp]. Hexadecanoyl-[acp] + NAD+ <=> trans-Hexadec-2-enoyl-[acp] + NADH + H+ (R04969, EC 1.3.1.9). Catalysed by enoyl-[acyl-carrier protein] reductase I: NIES204_04380. Alternatively: Hexadecanoyl-[acp] + NADP+ <=> trans-Hexadec-2-enoyl-[acp] + NADPH + H+ (R04970, EC 1.3.1.10). Catalysed by enoyl-[acyl-carrier protein] reductase I: NIES204_04380.

## Fatty acid biosynthesis, initiation (module M00082, complete in this genome)
1) Acetyl-CoA <=> Malonyl-CoA. ATP + Acetyl-CoA + HCO3- <=> ADP + Orthophosphate + Malonyl-CoA (R00742, EC 6.4.1.2). Catalysed by acetyl-CoA carboxylase, biotin carboxylase subunit: accC (NIES204_40530); acetyl-CoA carboxylase carboxyl transferase subunit alpha: accA (NIES204_15480); acetyl-CoA carboxylase carboxyl transferase subunit beta: accD (NIES204_24140); acetyl-CoA carboxylase biotin carboxyl carrier protein: accB (NIES204_27340).
2) Malonyl-CoA => Malonyl-[acyl-carrier protein]. Malonyl-CoA + Acyl-carrier protein <=> CoA + Malonyl-[acyl-carrier protein] (R01626, EC 2.3.1.39). Catalysed by [acyl-carrier-protein] S-malonyltransferase: fabD (NIES204_26350).
3) From the substrate of step 1: Acetyl-CoA => Acetyl-[acyl-carrier protein]. Reaction R01624.
4) Acetyl-[acyl-carrier protein] + Malonyl-[acyl-carrier protein] => Acetoacetyl-[acp]. Reaction R04355 (fabF, NIES204_17520, NIES204_44220), as in step 1 of module M00083.
* Alternative to steps 3-4: Acetyl-CoA + Malonyl-[acyl-carrier protein] => Acetoacetyl-[acp]. Acetyl-CoA + Malonyl-[acyl-carrier protein] <=> Acetoacetyl-[acp] + CoA + CO2 (R10707, EC 2.3.1.180). Catalysed by 3-oxoacyl-[acyl-carrier-protein] synthase III: fabH (NIES204_26340).

## Further reactions
* Hexadecanoic acid => Palmitoyl-CoA. ATP + Hexadecanoic acid + CoA <=> AMP + Palmitoyl-CoA + Diphosphate (R01280, EC 6.2.1.3). Catalysed by long-chain-fatty-acid---CoA ligase: fadD (NIES204_05540).
* Acyl-[acyl-carrier protein] + Malonyl-[acyl-carrier protein] => 3-Oxoacyl-[acyl-carrier protein]. Acyl-[acyl-carrier protein] + Malonyl-[acyl-carrier protein] <=> 3-Oxoacyl-[acyl-carrier protein] + CO2 + Acyl-carrier protein (R02768, EC 2.3.1.179). Catalysed by 3-oxoacyl-[acyl-carrier-protein] synthase II: fabF, NIES204_17520, NIES204_44220.
* 3-Oxoacyl-[acyl-carrier protein] <=> (3R)-3-Hydroxyacyl-[acyl-carrier protein]. (3R)-3-Hydroxyacyl-[acyl-carrier protein] + NADP+ <=> 3-Oxoacyl-[acyl-carrier protein] + NADPH + H+ (R02767, EC 1.1.1.100). Catalysed by 3-oxoacyl-[acyl-carrier protein] reductase: fabG.
* (3R)-3-Hydroxyacyl-[acyl-carrier protein] <=> trans-2,3-Dehydroacyl-[acyl-carrier protein]. (3R)-3-Hydroxyacyl-[acyl-carrier protein] <=> trans-2,3-Dehydroacyl-[acyl-carrier protein] + H2O (R10208, EC 4.2.1.59). Catalysed by 3-hydroxyacyl-[acyl-carrier-protein] dehydratase: fabZ.
* trans-2,3-Dehydroacyl-[acyl-carrier protein] <=> Acyl-[acyl-carrier protein]. Acyl-[acyl-carrier protein] + NAD+ <=> trans-2,3-Dehydroacyl-[acyl-carrier protein] + NADH + H+ (R01403, EC 1.3.1.9). Catalysed by enoyl-[acyl-carrier protein] reductase I: NIES204_04380.
* trans-2,3-Dehydroacyl-[acyl-carrier protein] <=> Acyl-[acyl-carrier protein]. Acyl-[acyl-carrier protein] + NADP+ <=> trans-2,3-Dehydroacyl-[acyl-carrier protein] + NADPH + H+ (R01404, EC 1.3.1.10). Catalysed by enoyl-[acyl-carrier protein] reductase I: NIES204_04380.
* Hexadecanoyl-[acp] + Malonyl-[acyl-carrier protein] => 3-Oxostearoyl-[acp]. Hexadecanoyl-[acp] + Malonyl-[acyl-carrier protein] <=> 3-Oxostearoyl-[acp] + Acyl-carrier protein + CO2 (R07762, EC 2.3.1.179). Catalysed by 3-oxoacyl-[acyl-carrier-protein] synthase II: fabF, NIES204_17520, NIES204_44220.
* 3-Oxostearoyl-[acp] <=> (3R)-3-Hydroxyoctadecanoyl-[acyl-carrier protein]. 3-Oxostearoyl-[acp] + NADPH + H+ <=> (3R)-3-Hydroxyoctadecanoyl-[acyl-carrier protein] + NADP+ (R07763, EC 1.1.1.100). Catalysed by 3-oxoacyl-[acyl-carrier protein] reductase: fabG.
* (3R)-3-Hydroxyoctadecanoyl-[acyl-carrier protein] <=> (2E)-Octadecenoyl-[acp]. (3R)-3-Hydroxyoctadecanoyl-[acyl-carrier protein] <=> (2E)-Octadecenoyl-[acp] + H2O (R07764, EC 2.3.1.-, 4.2.1.-). Catalysed by 3-hydroxyacyl-[acyl-carrier-protein] dehydratase: fabZ.
* (2E)-Octadecenoyl-[acp] <=> Octadecanoyl-[acyl-carrier protein]. (2E)-Octadecenoyl-[acp] + NADH + H+ <=> Octadecanoyl-[acyl-carrier protein] + NAD+ (R07765, EC 1.3.1.9). Catalysed by enoyl-[acyl-carrier protein] reductase I: NIES204_04380.
* Long-chain fatty acid => Long-chain acyl-CoA. ATP + Long-chain fatty acid + CoA <=> AMP + Diphosphate + Long-chain acyl-CoA (R00390, EC 6.2.1.3). Catalysed by long-chain-fatty-acid---CoA ligase: fadD.

## Modules complete in this genome
* beta-Oxidation, acyl-CoA synthesis (M00086)
* Fatty acid biosynthesis, initiation (M00082)
* Fatty acid biosynthesis, elongation (M00083)
